A KEGG organism pathway
Organism: Myxococcus sp. MxC21-1 (Prokaryotes > Bacteria > Myxococcota > Myxococcus)
The steps and any description are KEGG's general ones. This genome's genes are matched to them by orthology.

[Reactions]
* dTDP-glucose => dTDP-4-oxo-6-deoxy-D-glucose. dTDP-glucose <=> dTDP-4-oxo-6-deoxy-D-glucose + H2O (R06513, EC 4.2.1.46). Catalysed by dTDP-glucose 4,6-dehydratase: QEG98_18795, rfbB (QEG98_24920).
* (S)-4-Hydroxymandelate => 4-Hydroxyphenylglyoxylate. (S)-4-Hydroxymandelate + Oxygen <=> 4-Hydroxyphenylglyoxylate + Hydrogen peroxide (R06633, EC 1.1.3.46). Catalysed by 4-hydroxymandelate oxidase: QEG98_21680.

The pathway described above: Biosynthesis of vancomycin group antibiotics - Myxococcus sp. MxC21-1
KEGG pathway myx01055
Class: Metabolism > Metabolism of terpenoids and polyketides
